A KEGG organism pathway
Organism: Tabrizicola piscis (Prokaryotes > Bacteria > Alphaproteobacteria > Tabrizicola)
Derived from the reference map by orthology, which does not show that the pathway is active here.

Reaction sequence 1
1. Uroporphyrinogen III => Precorrin 2. 2 S-Adenosyl-L-methionine + Uroporphyrinogen III <=> 2 S-Adenosyl-L-homocysteine + Precorrin 2 (R03194, EC 2.1.1.107). Catalysed by uroporphyrin-III C-methyltransferase: cobA (EI545_01300), cobA (EI545_12825).
2. Precorrin 2 => Precorrin 3A. S-Adenosyl-L-methionine + Precorrin 2 <=> S-Adenosyl-L-homocysteine + Precorrin 3A + H+ (R03948, EC 2.1.1.130). Catalysed by precorrin-2/cobalt-factor-2 C20-methyltransferase: EI545_12790.
3. Precorrin 3A => Precorrin 3B. Precorrin 3A + Oxygen + NADH + H+ <=> Precorrin 3B + NAD+ + H2O (R05217, EC 1.14.13.83). Catalysed by precorrin-3B synthase: cobG (EI545_12780).
4. Precorrin 3B => Precorrin 4. S-Adenosyl-L-methionine + Precorrin 3B <=> S-Adenosyl-L-homocysteine + Precorrin 4 (R05180, EC 2.1.1.131). Catalysed by precorrin-3B C17-methyltransferase / cobalt-factor III methyltransferase: cobJ (EI545_12795).
5. Precorrin 4 => Precorrin 5. S-Adenosyl-L-methionine + Precorrin 4 <=> S-Adenosyl-L-homocysteine + Precorrin 5 (R05181, EC 2.1.1.133). Catalysed by precorrin-4/cobalt-precorrin-4 C11-methyltransferase: cobM (EI545_12815).
6. Precorrin 5 => Precorrin 6X. Precorrin 6X + Acetate + S-Adenosyl-L-homocysteine <=> Precorrin 5 + S-Adenosyl-L-methionine + H2O (R05219, EC 2.1.1.152). Catalysed by precorrin-6A synthase: EI545_12835.
7. Precorrin 6X => Precorrin 6Y. Precorrin 6Y + NADP+ <=> Precorrin 6X + NADPH + H+ (R05150, EC 1.3.1.54). Catalysed by precorrin-6A/cobalt-precorrin-6A reductase: EI545_12800.
8. Precorrin 6Y => Precorrin 8X. 2 S-Adenosyl-L-methionine + Precorrin 6Y <=> 2 S-Adenosyl-L-homocysteine + Precorrin 8X + CO2 (R05149, EC 2.1.1.132). Catalysed by precorrin-6B C5,15-methyltransferase / cobalt-precorrin-6B C5,C15-methyltransferase: cbiE (EI545_12805).
9. Precorrin 8X <=> Hydrogenobyrinate (R05177, EC 5.4.99.61). Catalysed by precorrin-8X/cobalt-precorrin-8 methylmutase: EI545_12785.
10. Hydrogenobyrinate => Hydrogenobyrinate a,c diamide. Hydrogenobyrinate + 2 L-Glutamine + 2 ATP + 2 H2O <=> Hydrogenobyrinate a,c diamide + 2 Orthophosphate + 2 L-Glutamate + 2 ADP (R05224, EC 6.3.5.9). Catalysed by cobyrinic acid a,c-diamide synthase: EI545_12820.
11. Hydrogenobyrinate a,c diamide => Cob(II)yrinate a,c diamide. Hydrogenobyrinate a,c diamide + Cobalt ion + ATP + H2O <=> Cob(II)yrinate a,c diamide + Orthophosphate + ADP + H+ (R05227, EC 6.6.1.2). Catalysed by cobaltochelatase CobN: cobN (EI545_12775); cobaltochelatase CobS: cobS (EI545_18290); cobaltochelatase CobT: cobT (EI545_18270).

Reaction sequence 2
1. Cob(II)yrinate a,c diamide => Adenosyl cobyrinate a,c diamide. 2 ATP + 2 Cob(II)yrinate a,c diamide + [Reduced NADPH---hemoprotein reductase] <=> 2 Triphosphate + 2 Adenosyl cobyrinate a,c diamide + [Oxidized NADPH---hemoprotein reductase] (R12184, EC 2.5.1.17). Catalysed by cob(I)alamin adenosyltransferase: EI545_08210; cob(I)alamin adenosyltransferase: cobO (EI545_12760).
2. Adenosyl cobyrinate a,c diamide => Adenosyl cobyrinate hexaamide. Adenosyl cobyrinate a,c diamide + 4 L-Glutamine + 4 ATP + 4 H2O <=> Adenosyl cobyrinate hexaamide + 4 L-Glutamate + 4 Orthophosphate + 4 ADP (R05225, EC 6.3.5.10). Catalysed by adenosylcobyric acid synthase: EI545_12750.
3. Adenosyl cobyrinate hexaamide => Adenosyl cobinamide. ATP + Adenosyl cobyrinate hexaamide + (R)-1-Aminopropan-2-ol <=> ADP + Orthophosphate + Adenosyl cobinamide (R07302, EC 6.3.1.10). Catalysed by adenosylcobinamide-phosphate synthase: EI545_08435.
4. Adenosyl cobinamide => Adenosyl cobinamide phosphate. Adenosyl cobinamide + ATP <=> Adenosyl cobinamide phosphate + ADP (R05221, EC 2.7.1.156). Catalysed by adenosylcobinamide kinase / adenosylcobinamide-phosphate guanylyltransferase: EI545_14000. Alternatively: Adenosyl cobinamide + GTP <=> Adenosyl cobinamide phosphate + GDP (R06558, EC 2.7.1.156). Catalysed by adenosylcobinamide kinase / adenosylcobinamide-phosphate guanylyltransferase: EI545_14000.
- Alternative to steps 3-4: Adenosyl cobyrinate hexaamide => Adenosyl cobinamide phosphate. Adenosyl cobyrinate hexaamide + D-1-Aminopropan-2-ol O-phosphate + ATP <=> Adenosyl cobinamide phosphate + ADP + Orthophosphate (R06529, EC 6.3.1.10). Catalysed by adenosylcobinamide-phosphate synthase: EI545_08435.
5. Adenosyl cobinamide phosphate => Adenosine-GDP-cobinamide. Adenosyl cobinamide phosphate + GTP <=> Adenosine-GDP-cobinamide + Diphosphate (R05222, EC 2.7.7.62). Catalysed by adenosylcobinamide kinase / adenosylcobinamide-phosphate guanylyltransferase: EI545_14000.
6. New starting compound: Dimethylbenzimidazole => N1-(5-Phospho-alpha-D-ribosyl)-5,6-dimethylbenzimidazole. Nicotinate D-ribonucleotide + Dimethylbenzimidazole <=> Nicotinate + N1-(5-Phospho-alpha-D-ribosyl)-5,6-dimethylbenzimidazole + H+ (R04148, EC 2.4.2.21). Catalysed by nicotinate-nucleotide--dimethylbenzimidazole phosphoribosyltransferase: cobT (EI545_16485).
7. N1-(5-Phospho-alpha-D-ribosyl)-5,6-dimethylbenzimidazole => alpha-Ribazole. N1-(5-Phospho-alpha-D-ribosyl)-5,6-dimethylbenzimidazole + H2O <=> alpha-Ribazole + Orthophosphate (R04594, EC 3.1.3.73). Catalysed by alpha-ribazole phosphatase: EI545_13995.
8. Adenosine-GDP-cobinamide + alpha-Ribazole => Cobamide coenzyme. Cobamide coenzyme + GMP <=> Adenosine-GDP-cobinamide + alpha-Ribazole (R05223, EC 2.7.8.26). Catalysed by adenosylcobinamide-GDP ribazoletransferase: cobS (EI545_16490).

Reaction sequence 3 (genes listed for only part of it)
1. L-Glutamate => L-Glutamyl-tRNA(Glu). tRNA(Glu) + L-Glutamate + ATP <=> L-Glutamyl-tRNA(Glu) + Diphosphate + AMP (R05578, EC 6.1.1.17). Catalysed by glutamyl-tRNA synthetase: EI545_07300, EI545_18430.
2. L-Glutamyl-tRNA(Glu) => (S)-4-Amino-5-oxopentanoate. Reaction R04109. No gene is listed for this step.
3. (S)-4-Amino-5-oxopentanoate => 5-Aminolevulinate. 5-Aminolevulinate <=> (S)-4-Amino-5-oxopentanoate (R02272, EC 5.4.3.8). Catalysed by glutamate-1-semialdehyde 2,1-aminomutase: EI545_14670, EI545_16105.
4. 5-Aminolevulinate => Porphobilinogen. 2 5-Aminolevulinate <=> Porphobilinogen + 2 H2O (R00036, EC 4.2.1.24). Catalysed by porphobilinogen synthase: hemB (EI545_00250).
5. Porphobilinogen => Hydroxymethylbilane. 4 Porphobilinogen + H2O <=> Hydroxymethylbilane + 4 Ammonia (R00084, EC 2.5.1.61). Catalysed by hydroxymethylbilane synthase: EI545_07860.
6. Hydroxymethylbilane => Uroporphyrinogen III. Hydroxymethylbilane <=> Uroporphyrinogen III + H2O (R03165, EC 4.2.1.75). Catalysed by uroporphyrinogen-III synthase: EI545_11505.
7. Uroporphyrinogen III => Coproporphyrinogen III. Uroporphyrinogen III <=> Coproporphyrinogen III + 4 CO2 (R03197, EC 4.1.1.37). Catalysed by uroporphyrinogen decarboxylase: EI545_07855.
8. Coproporphyrinogen III => Protoporphyrinogen IX. Coproporphyrinogen III + Oxygen <=> Protoporphyrinogen IX + 2 CO2 + 2 H2O (R03220, EC 1.3.3.3). Catalysed by coproporphyrinogen III oxidase: EI545_08590. Alternatively: Coproporphyrinogen III + 2 S-Adenosyl-L-methionine <=> Protoporphyrinogen IX + 2 CO2 + 2 L-Methionine + 2 5'-Deoxyadenosine (R06895, EC 1.3.98.3). Catalysed by oxygen-independent coproporphyrinogen III oxidase: hemN (EI545_08685).
9. Protoporphyrinogen IX => Protoporphyrin. Protoporphyrinogen IX + 3 Acceptor <=> Protoporphyrin + 3 Reduced acceptor (R12605, EC 1.3.99.-). Catalysed by protoporphyrinogen IX oxidase: EI545_04275, hemJ (EI545_10800).
10. Protoporphyrin => Heme. Protoporphyrin + Fe2+ <=> Heme + 2 H+ (R00310, EC 4.98.1.1). Catalysed by protoporphyrin/coproporphyrin ferrochelatase: EI545_10630.

Reaction sequence 4 (genes listed for only part of it)
1. Uroporphyrinogen III => Precorrin 2. Reaction R03194 (cobA), as in step 1 of reaction sequence 1.
2. Precorrin 2 => Sirohydrochlorin. Reaction R03947. No gene is listed for this step.
3. Sirohydrochlorin => Cobalt-sirohydrochlorin. Reaction R05807. No gene is listed for this step.
4. Cobalt-sirohydrochlorin => Cobalt-factor III. Cobalt-sirohydrochlorin + S-Adenosyl-L-methionine <=> Cobalt-factor III + S-Adenosyl-L-homocysteine (R05808, EC 2.1.1.151). Catalysed by precorrin-2/cobalt-factor-2 C20-methyltransferase: EI545_12790.
5. Cobalt-factor III => Cobalt-precorrin 4. S-Adenosyl-L-methionine + Cobalt-factor III + Reduced acceptor <=> S-Adenosyl-L-homocysteine + Cobalt-precorrin 4 + Acceptor (R11580, EC 2.1.1.272). Catalysed by precorrin-3B C17-methyltransferase / cobalt-factor III methyltransferase: cobJ.
6. Cobalt-precorrin 4 => Cobalt-precorrin 5A. Cobalt-precorrin 4 + S-Adenosyl-L-methionine <=> Cobalt-precorrin 5A + S-Adenosyl-L-homocysteine (R05810, EC 2.1.1.271). Catalysed by precorrin-4/cobalt-precorrin-4 C11-methyltransferase: cobM.
7. Cobalt-precorrin 5A => Cobalt-precorrin 5B. Cobalt-precorrin 5A + H2O <=> Cobalt-precorrin 5B + Acetaldehyde (R07772, EC 3.7.1.12). Catalysed by cobalt-precorrin 5A hydrolase: EI545_12810.
8. Cobalt-precorrin 5B => Cobalt-precorrin 6. Reaction R07773. No gene is listed for this step.
9. Cobalt-precorrin 6 => Cobalt-dihydro-precorrin 6. Cobalt-precorrin 6 + NADH + H+ <=> Cobalt-dihydro-precorrin 6 + NAD+ (R05812, EC 1.3.1.106). Catalysed by precorrin-6A/cobalt-precorrin-6A reductase: EI545_12800.
10. Cobalt-dihydro-precorrin 6 => Cobalt-precorrin 7. Cobalt-dihydro-precorrin 6 + S-Adenosyl-L-methionine <=> Cobalt-precorrin 7 + S-Adenosyl-L-homocysteine + CO2 (R07774, EC 2.1.1.196). Catalysed by precorrin-6B C5,15-methyltransferase / cobalt-precorrin-6B C5,C15-methyltransferase: cbiE.
11. Cobalt-precorrin 7 => Cobalt-precorrin 8. Cobalt-precorrin 7 + S-Adenosyl-L-methionine <=> Cobalt-precorrin 8 + S-Adenosyl-L-homocysteine (R07775, EC 2.1.1.289). Catalysed by precorrin-6B C5,15-methyltransferase / cobalt-precorrin-6B C5,C15-methyltransferase: cbiE.
12. Cobalt-precorrin 8 <=> Cobyrinate (R05814, EC 5.4.99.60). Catalysed by precorrin-8X/cobalt-precorrin-8 methylmutase: EI545_12785.
13. Cobyrinate => Cob(II)yrinate a,c diamide. Cobyrinate + 2 L-Glutamine + 2 ATP + 2 H2O <=> Cob(II)yrinate a,c diamide + 2 L-Glutamate + 2 ADP + 2 Orthophosphate (R05815, EC 6.3.5.11). Catalysed by cobyrinic acid a,c-diamide synthase: EI545_12820.

Further reactions
- Coproporphyrin III => Fe-coproporphyrin III. Fe-coproporphyrin III + 2 H+ <=> Coproporphyrin III + Fe2+ (R11329, EC 4.99.1.9). Catalysed by protoporphyrin/coproporphyrin ferrochelatase: EI545_10630.
- Glycine => 5-Aminolevulinate. Succinyl-CoA + Glycine <=> 5-Aminolevulinate + CoA + CO2 (R00830, EC 2.3.1.37). Catalysed by 5-aminolevulinate synthase: hemA (EI545_18775), hemA (EI545_19820).
- Cob(I)yrinate a,c diamide => Adenosyl cobyrinate a,c diamide. Cob(I)yrinate a,c diamide + ATP <=> Adenosyl cobyrinate a,c diamide + Triphosphate (R05220, EC 2.5.1.17). Catalysed by cob(I)alamin adenosyltransferase: EI545_08210; cob(I)alamin adenosyltransferase: cobO.
- Uroporphyrinogen I => Coproporphyrinogen I. Uroporphyrinogen I <=> Coproporphyrinogen I + 4 CO2 (R04972, EC 4.1.1.37). Catalysed by uroporphyrinogen decarboxylase: EI545_07855.
- Protoporphyrin => Magnesium protoporphyrin. ATP + Protoporphyrin + Magnesium cation + H2O <=> ADP + Orthophosphate + Magnesium protoporphyrin + 2 H+ (R03877, EC 6.6.1.1). Catalysed by magnesium chelatase subunit H: EI545_18825; magnesium chelatase subunit D: EI545_18890; magnesium chelatase subunit I: bchI (EI545_18895).
- Magnesium protoporphyrin => Magnesium protoporphyrin monomethyl ester. S-Adenosyl-L-methionine + Magnesium protoporphyrin <=> S-Adenosyl-L-homocysteine + Magnesium protoporphyrin monomethyl ester (R04237, EC 2.1.1.11). Catalysed by magnesium-protoporphyrin O-methyltransferase: bchM (EI545_18815).
- Magnesium protoporphyrin monomethyl ester => 13(1)-Hydroxy-magnesium-protoporphyrin IX 13-monomethyl ester. Magnesium protoporphyrin monomethyl ester + NADPH + H+ + Oxygen <=> 13(1)-Hydroxy-magnesium-protoporphyrin IX 13-monomethyl ester + NADP+ + H2O (R06265, EC 1.14.13.81). Catalysed by magnesium-protoporphyrin IX monomethyl ester (oxidative) cyclase: acsF (EI545_18785).
- 13(1)-Hydroxy-magnesium-protoporphyrin IX 13-monomethyl ester => 13(1)-Oxo-magnesium-protoporphyrin IX 13-monomethyl ester. 13(1)-Hydroxy-magnesium-protoporphyrin IX 13-monomethyl ester + NADPH + H+ + Oxygen <=> 13(1)-Oxo-magnesium-protoporphyrin IX 13-monomethyl ester + NADP+ + 2 H2O (R06266, EC 1.14.13.81). Catalysed by magnesium-protoporphyrin IX monomethyl ester (oxidative) cyclase: acsF.
- 13(1)-Oxo-magnesium-protoporphyrin IX 13-monomethyl ester => Divinylprotochlorophyllide. 13(1)-Oxo-magnesium-protoporphyrin IX 13-monomethyl ester + NADPH + H+ + Oxygen <=> Divinylprotochlorophyllide + NADP+ + 2 H2O (R06267, EC 1.14.13.81). Catalysed by magnesium-protoporphyrin IX monomethyl ester (oxidative) cyclase: acsF.
- Divinylprotochlorophyllide => Protochlorophyllide. Divinylprotochlorophyllide + 2 H+ <=> Protochlorophyllide (R06271). Catalysed by divinyl protochlorophyllide a 8-vinyl-reductase: bchJ (EI545_18860).
- Chlorophyllide => Chlorophyll a. Chlorophyllide + Phytyl diphosphate <=> Chlorophyll a + Diphosphate (R06284, EC 2.5.1.62). Catalysed by chlorophyll/bacteriochlorophyll a synthase: chlG (EI545_18865).
- Chlorophyllide => 3-Vinylbacteriochlorophyllide a. Chlorophyllide + 2 Reduced ferredoxin + ATP + H2O + 2 H+ <=> 3-Vinylbacteriochlorophyllide a + 2 Oxidized ferredoxin + ADP + Orthophosphate (R09053, EC 1.3.7.15). Catalysed by 3,8-divinyl chlorophyllide a/chlorophyllide a reductase subunit X: EI545_18945; 3,8-divinyl chlorophyllide a/chlorophyllide a reductase subunit Y: bchY (EI545_18950); 3,8-divinyl chlorophyllide a/chlorophyllide a reductase subunit Z: bchZ (EI545_18955).
- 3-Vinylbacteriochlorophyllide a => 3-Hydroxyethylbacteriochlorophyllide a. 3-Vinylbacteriochlorophyllide a + H2O <=> 3-Hydroxyethylbacteriochlorophyllide a (R09054, EC 4.2.1.165). Catalysed by 3-vinyl bacteriochlorophyllide hydratase: bchF (EI545_18840).
- 3-Hydroxyethylbacteriochlorophyllide a => Bacteriochlorophyllide a. 3-Hydroxyethylbacteriochlorophyllide a + NAD+ <=> Bacteriochlorophyllide a + NADH + H+ (R09055, EC 1.1.1.396). Catalysed by bacteriochlorophyllide a dehydrogenase: bchC (EI545_18940).
- Bacteriochlorophyllide b => Geranylgeranyl bacteriochlorophyllide b. Bacteriochlorophyllide b + Geranylgeranyl diphosphate <=> Geranylgeranyl bacteriochlorophyllide b + Diphosphate (R11517, EC 2.5.1.133). Catalysed by chlorophyll/bacteriochlorophyll a synthase: chlG.
- Geranylgeranyl bacteriochlorophyllide b => Bacteriochlorophyll b. Geranylgeranyl bacteriochlorophyllide b + 3 NADPH + 3 H+ <=> Bacteriochlorophyll b + 3 NADP+ (R11518, EC 1.3.1.111). Catalysed by geranylgeranyl diphosphate/geranylgeranyl-bacteriochlorophyllide a reductase: EI545_18875.
- Bacteriochlorophyllide a => Geranylgeranyl bacteriochlorophyllide a. Geranylgeranyl diphosphate + Bacteriochlorophyllide a <=> Geranylgeranyl bacteriochlorophyllide a + Diphosphate (R11514, EC 2.5.1.133). Catalysed by chlorophyll/bacteriochlorophyll a synthase: chlG.
- Geranylgeranyl bacteriochlorophyllide a => Bacteriochlorophyll a. Bacteriochlorophyll a + 3 NADP+ <=> Geranylgeranyl bacteriochlorophyllide a + 3 NADPH + 3 H+ (R11226, EC 1.3.1.111). Catalysed by geranylgeranyl diphosphate/geranylgeranyl-bacteriochlorophyllide a reductase: EI545_18875.
- Chlorophyllide => 3-Hydroxyethylchlorophyllide a. Chlorophyllide + H2O <=> 3-Hydroxyethylchlorophyllide a (R09059, EC 4.2.1.165). Catalysed by 3-vinyl bacteriochlorophyllide hydratase: bchF.
- 3-Hydroxyethylchlorophyllide a => 3-Hydroxyethylbacteriochlorophyllide a. 3-Hydroxyethylchlorophyllide a + 2 Reduced ferredoxin + ATP + H2O + 2 H+ <=> 3-Hydroxyethylbacteriochlorophyllide a + 2 Oxidized ferredoxin + ADP + Orthophosphate (R09060, EC 1.3.7.15). Catalysed by 3,8-divinyl chlorophyllide a/chlorophyllide a reductase subunit X: EI545_18945; 3,8-divinyl chlorophyllide a/chlorophyllide a reductase subunit Y: bchY; 3,8-divinyl chlorophyllide a/chlorophyllide a reductase subunit Z: bchZ.
- Chlorophyllide b => Chlorophyll b. Chlorophyllide b + Phytyl diphosphate <=> Chlorophyll b + Diphosphate (R09067, EC 2.5.1.62). Catalysed by chlorophyll/bacteriochlorophyll a synthase: chlG.
- Protochlorophyllide => Chlorophyllide. Chlorophyllide + Oxidized ferredoxin + 2 ADP + 2 Orthophosphate <=> Protochlorophyllide + Reduced ferredoxin + 2 ATP + 2 H2O (R06282, EC 1.3.7.7). Catalysed by light-independent protochlorophyllide reductase subunit L: EI545_18820; light-independent protochlorophyllide reductase subunit N: EI545_18835; light-independent protochlorophyllide reductase subunit B: EI545_18830.
- Divinyl chlorophyllide a => Chlorophyllide. Divinyl chlorophyllide a + NADPH + H+ <=> Chlorophyllide + NADP+ (R06272, EC 1.3.1.75). Catalysed by divinyl chlorophyllide a 8-vinyl-reductase: EI545_09375.
- Divinylprotochlorophyllide => Protochlorophyllide. Divinylprotochlorophyllide + NADPH + H+ <=> Protochlorophyllide + NADP+ (R06896, EC 1.3.1.75). Catalysed by divinyl chlorophyllide a 8-vinyl-reductase: EI545_09375.
- Fe2+ => Fe3+. Oxygen + 4 Fe2+ + 4 H+ <=> 4 Fe3+ + 2 H2O (R00078, EC 1.16.3.1). Catalysed by bacterioferritin: bfr (EI545_12030).
- Heme => Heme O. Heme + H2O + trans,trans-Farnesyl diphosphate <=> Heme O + Diphosphate (R07411, EC 2.5.1.141). Catalysed by heme o synthase: EI545_03840.
- Heme O => Heme A. Heme O + H2O + 2 Acceptor <=> Heme A + 2 Reduced acceptor (R07412, EC 1.17.99.9). Catalysed by heme a synthase: EI545_05540.
- Heme => Biliverdin-IX-delta + Fe2+. Heme + 3 Reduced acceptor + 3 Oxygen <=> Biliverdin-IX-delta + CO + Fe2+ + 3 Acceptor + 3 H2O (R11816, EC 1.14.99.58). Catalysed by heme oxygenase (biliverdin-IX-beta and delta-forming): EI545_07565.
- Heme => Biliverdin-IX-beta + Fe2+. Heme + 3 Reduced acceptor + 3 Oxygen <=> Biliverdin-IX-beta + CO + Fe2+ + 3 Acceptor + 3 H2O (R11817, EC 1.14.99.58). Catalysed by heme oxygenase (biliverdin-IX-beta and delta-forming): EI545_07565.
- Cob(I)alamin => Cobamide coenzyme. ATP + Cob(I)alamin <=> Triphosphate + Cobamide coenzyme (R01492, EC 2.5.1.17). Catalysed by cob(I)alamin adenosyltransferase: EI545_08210; cob(I)alamin adenosyltransferase: cobO.
- Cobinamide => Adenosyl cobinamide. ATP + Cobinamide <=> Triphosphate + Adenosyl cobinamide (R07268, EC 2.5.1.17). Catalysed by cob(I)alamin adenosyltransferase: EI545_08210; cob(I)alamin adenosyltransferase: cobO.

The pathway described above: Porphyrin metabolism - Tabrizicola piscis
KEGG pathway taw00860
Class: Metabolism > Metabolism of cofactors and vitamins

Porphyrins are a group of chemical compounds with the backbone ring structure consisting of four linked pyrrole units. Metal complexes of porphyrins, as well as those of corrinoids with the one-carbon shorter ring structure, play important biological roles. They include iron-containing heme, magnesium-containing chlorophyll, nickel-containing coenzyme F430 and cobalt-containing cobamide (such as vitamin B12 coenzyme) as shown in this map.

Modules complete in this genome
- Cobalamin biosynthesis, cobyrinate a,c-diamide => cobalamin (M00122)
- Cobalamin biosynthesis, aerobic, uroporphyrinogen III => precorrin 2 => cobyrinate a,c-diamide (M00925)
